Organism: Hufsiella ginkgonis. Proteins placed by automatic annotation (unreviewed entries).

Sub-pathway: L-homocysteine from S-adenosyl-L-homocysteine
Step 1 of 1: adenosylhomocysteinase (EC 3.13.2.1). Genes: ahcY (GS398_17620, A0A7K1Y1K7)
  S-adenosyl-L-homocysteine + H2O = L-homocysteine + adenosine [RHEA:21708]

Pathway: L-homocysteine biosynthesis (amino-acid biosynthesis) in Hufsiella ginkgonis.
